# ADAM12
Organism: Equus caballus

Receptors in cell-cell communication lists:
- ITGA9: listed by ConnectomeDB2025; inferred from the human pair; PMID 10944520
- ITGB1: listed by ConnectomeDB2025; inferred from the human pair; PMID 10944520
- SDC4: listed by ConnectomeDB2025; inferred from the human pair; PMID 12509413